Organism: Oryza sativa Japonica Group

Ligands in cell-cell communication lists:
- Os03g0776000 (Glucose-6-phosphate isomerase, cytosolic A): listed by PlantPhoneDB; from orthologs
- Os06g0256500 (Glucose-6-phosphate isomerase, cytosolic B): listed by PlantPhoneDB; from orthologs

Receptor: Os07g0484300